EMBL GEMs Legionella drozanskii LLAP 1 ATCC 700990: Tyrosine metabolism
Organism: Legionella drozanskii LLAP 1 ATCC 700990
8 reactions and 4 genes.
The model file names no subsystems; reactions are grouped by the subsystem or pathway that their identifiers have in BiGG, VMH, KEGG or MetaCyc, so a group may be only a fragment of its pathway.

reaction | equation | compartment | EC | gene rule | PMID
34HPPOR: 4 Hydroxyphenylpyruvateoxygen oxidoreductase | 3-(4-Hydroxyphenyl)pyruvate + O2 → CO2 + Homogentisate | cytosol | 1.13.11.27 | WP_058496796.1 | -
HGNTOR: Homogentisateoxygen 1 2 oxidoreductase  decyclizing | O2 + Homogentisate → H+ + 4 Maleylacetoacetate | cytosol | 1.13.11.5 | WP_058494510.1 | -
MACACI: Maleylacetoacetate isomerase | 4 Maleylacetoacetate → 4 Fumarylacetoacetate | cytosol | 5.2.1.2 | WP_058496794.1 | -
FUMAC: Fumarylacetoacetase | H2O + 4 Fumarylacetoacetate → Acetoacetate + Fumarate + H+ | cytosol | 3.7.1.2 | - | -
4C2HM6SADH: 4 carboxy 2 hydroxymuconate 6 semialdehyde dehydrogenase | H2O + NAD+ + 2-Hydroxy-5-carboxymethylmuconate-Semialdehyde → 2 H+ + NADH + 5-Carboxymethyl-2-hydroxymuconate | cytosol | 1.2.1.60 | - | -
5CM2HMUDI: 5 carboxymethyl 2 hydroxymuconate delta isomerase | 5-Carboxymethyl-2-hydroxymuconate → 5-Carboxy-2-oxohept-3-enedioate | cytosol | 5.3.3.10 | - | -
HHDDI: 2-hydroxyhepta-2,4-diene-1,7-dioate isomerase | 2-Hydroxyhepta-2-4-dienedioate ⇌ 2-Oxohept-3-ene-1,7-dioate | cytosol | - | WP_058496930.1 | -
OHEDH: 2-oxo-hept-3-ene-1,7-dioate hydratase | H2O + 2-Oxohept-3-ene-1,7-dioate → 2,4-Dihydroxyhept-2-enedioate | cytosol | 4.2.1.- | - | -